Organism: Paralcaligenes KSB-10, genome GCF_021266465.1 (Betaproteobacteria); 1 of 1 orthologous groups of one pathway present.

- Eda, 2-keto-3-deoxy-6-phosphogluconate aldolase (COG0800; EC 4.1.2.14): LSG25_RS03490 (WP_232743327.1, 219 aa), LSG25_RS09285 (WP_232744371.1, 205 aa)

Pathway or system: Entner-Doudoroff pathway.
